Organism: Streptoalloteichus hindustanus. Proteins placed by automatic annotation (unreviewed entries).

Member: coproporphyrinogen III oxidase (coproporphyrin-forming) (EC 1.3.3.15). Genes: SAMN05444320_106404 (A0A1M5H5I7), SAMN05444320_11936 (A0A1M5PR36)
  coproporphyrinogen III + 3 O2 = coproporphyrin III + 3 H2O2 [RHEA:43436]
Member: coproporphyrin ferrochelatase (EC 4.99.1.9). Genes: cpfC (SAMN05444320_11937, A0A1M5PQG0)
  Fe-coproporphyrin III + 2 H(+) = coproporphyrin III + Fe(2+) [RHEA:49572]

Pathway: protoheme biosynthesis (porphyrin-containing compound metabolism) in Streptoalloteichus hindustanus.
